Pathway: Viral life cycle - HIV-1 - Ruminococcaceae bacterium CPB6
KEGG pathway rbp03250
Organism: Ruminococcaceae bacterium CPB6 (Prokaryotes > Bacteria > Clostridia > unclassified Oscillospiraceae)
The steps and any description are KEGG's general ones. This genome's genes are matched to them by orthology.
Class: Genetic Information Processing > Information processing in viruses

Genes:
  B6259_05830: hypothetical protein [K03767; EC 5.2.1.8]
